Organism: Ochrobactrum quorumnocens. Proteins placed by automatic annotation (unreviewed entries).

Sub-pathway: (S)-tetrahydrodipicolinate from L-aspartate
Step 1 of 4: aspartate kinase (EC 2.7.2.4). Genes: F3W84_22110 (A0A248UIM8)
  L-aspartate + ATP = 4-phospho-L-aspartate + ADP [RHEA:23776]
Step 2 of 4: aspartate-semialdehyde dehydrogenase (EC 1.2.1.11). Genes: asd (F3W84_00825, A0A5N1K3K8)
  L-aspartate 4-semialdehyde + phosphate + NADP(+) = 4-phospho-L-aspartate + NADPH + H(+) [RHEA:24284]
Step 3 of 4: 4-hydroxy-tetrahydrodipicolinate synthase (EC 4.3.3.7). Genes: dapA (F3W84_03180, A0A248UK15)
  L-aspartate 4-semialdehyde + pyruvate = (2S,4S)-4-hydroxy-2,3,4,5-tetrahydrodipicolinate + H2O + H(+) [RHEA:34171]
Step 4 of 4: 4-hydroxy-tetrahydrodipicolinate reductase (EC 1.17.1.8). Genes: dapB (F3W84_11040, A0A5N1JW13)
  (S)-2,3,4,5-tetrahydrodipicolinate + NAD(+) + H2O = (2S,4S)-4-hydroxy-2,3,4,5-tetrahydrodipicolinate + NADH + H(+) [RHEA:35323]
  (S)-2,3,4,5-tetrahydrodipicolinate + NADP(+) + H2O = (2S,4S)-4-hydroxy-2,3,4,5-tetrahydrodipicolinate + NADPH + H(+) [RHEA:35331]

Sub-pathway: LL-2,6-diaminopimelate from (S)-tetrahydrodipicolinate (succinylase route)
Step 1 of 3: 2,3,4,5-tetrahydropyridine-2,6-dicarboxylate N-succinyltransferase (EC 2.3.1.117). Genes: dapD (F3W84_11150, A0A5N1JW25)
  (S)-2,3,4,5-tetrahydrodipicolinate + succinyl-CoA + H2O = (S)-2-succinylamino-6-oxoheptanedioate + CoA [RHEA:17325]
Step 3 of 3: succinyl-diaminopimelate desuccinylase (EC 3.5.1.18). Genes: dapE (F3W84_11130, A0A5N1JXE5)
  N-succinyl-(2S,6S)-2,6-diaminopimelate + H2O = (2S,6S)-2,6-diaminopimelate + succinate [RHEA:22608]

Sub-pathway: DL-2,6-diaminopimelate from LL-2,6-diaminopimelate
Step 1 of 1: diaminopimelate epimerase (EC 5.1.1.7). Genes: dapF (F3W84_07115, A0A248UM71)
  (2S,6S)-2,6-diaminopimelate = meso-2,6-diaminopimelate [RHEA:15393]

Sub-pathway: L-lysine from DL-2,6-diaminopimelate
Step 1 of 1: diaminopimelate decarboxylase (EC 4.1.1.20). Genes: lysA (F3W84_06745, A0A248UEJ5)
  meso-2,6-diaminopimelate + H(+) = L-lysine + CO2 [RHEA:15101]

Pathway: L-lysine biosynthesis via DAP pathway (amino-acid biosynthesis) in Ochrobactrum quorumnocens.
